L-isoleucine biosynthesis in Knoellia subterranea KCTC 19937

Class: Amino-acid biosynthesis. Proteins placed by automatic annotation (unreviewed entries).

Sub-pathway: 2-oxobutanoate from L-threonine
Step 1 of 1: threonine ammonia-lyase (EC 4.3.1.19). Genes: ilvA (N803_10825, A0A0A0JLA9)
  L-threonine = 2-oxobutanoate + NH4(+) [RHEA:22108]

Sub-pathway: 2-oxobutanoate from pyruvate
Step 1 of 3: (R)-citramalate synthase (EC 2.3.3.21). Genes: N803_16760 (A0A0A0JM15)
  pyruvate + acetyl-CoA + H2O = (3R)-citramalate + CoA + H(+) [RHEA:19045]

Sub-pathway: L-isoleucine from 2-oxobutanoate
Step 1 of 4: acetolactate synthase (EC 2.2.1.6). Genes: N803_16635 (A0A0A0JIZ2), N803_16630 (A0A0A0JLZ8)
  2 pyruvate + H(+) = (2S)-2-acetolactate + CO2 [RHEA:25249]
Step 2 of 4: ketol-acid reductoisomerase (NADP(+)) (EC 1.1.1.86); ketol-acid reductoisomerase [NAD(P)(+)] (EC 1.1.1.383). Genes: ilvC (N803_16640, A0A0A0JJZ1)
  (2R)-2,3-dihydroxy-3-methylbutanoate + NADP(+) = (2S)-2-acetolactate + NADPH + H(+) [RHEA:22068]
  (2R,3R)-2,3-dihydroxy-3-methylpentanoate + NADP(+) = (S)-2-ethyl-2-hydroxy-3-oxobutanoate + NADPH + H(+) [RHEA:13493]
Step 3 of 4: dihydroxy-acid dehydratase (EC 4.2.1.9). Genes: ilvD (N803_16620, A0A0A0JI51)
  (2R,3R)-2,3-dihydroxy-3-methylpentanoate = (S)-3-methyl-2-oxopentanoate + H2O [RHEA:27694]
  (2R)-2,3-dihydroxy-3-methylbutanoate = 3-methyl-2-oxobutanoate + H2O [RHEA:24809]
Step 4 of 4: branched-chain-amino-acid transaminase (EC 2.6.1.42). Genes: N803_16690 (A0A0A0JJ01)
  L-leucine + 2-oxoglutarate = 4-methyl-2-oxopentanoate + L-glutamate [RHEA:18321]
  L-valine + 2-oxoglutarate = 3-methyl-2-oxobutanoate + L-glutamate [RHEA:24813]
  L-isoleucine + 2-oxoglutarate = (S)-3-methyl-2-oxopentanoate + L-glutamate [RHEA:24801]
